Pathway: ABC transporters - Roseibium aggregatum
KEGG pathway ragg02010
Organism: Roseibium aggregatum (Prokaryotes > Bacteria > Alphaproteobacteria > Roseibium)
The steps and any description are KEGG's general ones. This genome's genes are matched to them by orthology.
Class: Environmental Information Processing > Membrane transport

The ATP-binding cassette (ABC) transporters form one of the largest known protein families, and are widespread in bacteria, archaea, and eukaryotes. They couple ATP hydrolysis to active transport of a wide variety of substrates such as ions, sugars, lipids, sterols, peptides, proteins, and drugs. The structure of a prokaryotic ABC transporter usually consists of three components; typically two integral membrane proteins each having six transmembrane segments, two peripheral proteins that bind and hydrolyze ATP, and a periplasmic (or lipoprotein) substrate-binding protein. Many of the genes for the three components form operons as in fact observed in many bacterial and archaeal genomes. On the other hand, in a typical eukaryotic ABC transporter, the membrane spanning protein and the ATP-binding protein are fused, forming a multi-domain protein with the membrane-spanning domain (MSD) and the nucleotide-binding domain (NBD).

Interactions and regulation (reference wiring, genes placed by orthology):
- Orthophosphate is linked to the complex of pstB + pstA + pstC + QUB73_00660 [pstS]/QUB73_22335 [pstS]/QUB73_22340 [pstS] (relation type not given).
- Tungstate is linked to the complex of QUB73_06965 [tupC] + QUB73_06970 [tupB] + QUB73_06960 [tupA] (relation type not given).
- Nitrate/Nitrite/Cyanate is linked to the complex of QUB73_12920 [nrtB] + QUB73_12915 [nrtA] (relation type not given).
- Orthophosphoric monoester is linked to the complex of phnC + phnE + phnD/QUB73_12585 [phnD] (relation type not given).
- Alkanesulfonate is linked to the complex of QUB73_29595 [ssuB] + QUB73_29590 [ssuC] + QUB73_29600 [ssuA] (relation type not given).
- 4-Amino-5-hydroxymethyl-2-methylpyrimidine/N-Formyl-4-amino-5-aminomethyl-2-methylpyrimidine is linked to the complex of QUB73_05930 [thiX] + QUB73_05935 [thiY] (relation type not given).
- Spermidine/Putrescine is linked to the complex of QUB73_00915 [potA]/QUB73_04590 [potA] + QUB73_00910 [potB] group (QUB73_00910 [potB], QUB73_04585 [potB], QUB73_19455 [potB], QUB73_22820 [potB]) + QUB73_00905 [potC] group (QUB73_00905 [potC], QUB73_04580 [potC], QUB73_19450 [potC], QUB73_22815 [potC]) + QUB73_00920 [potD] group (QUB73_00920 [potD], QUB73_04595 [potD], QUB73_19465 [potD], QUB73_22810 [potD]) (relation type not given).
- Fe3+ is linked to the complex of QUB73_04145 [afuC] group (QUB73_04145 [afuC], QUB73_06180 [afuC], QUB73_07775 [afuC], QUB73_08580 [afuC], QUB73_15925 [afuC]) + QUB73_04150 [afuB] group (QUB73_04150 [afuB], QUB73_06185 [afuB], QUB73_07780 [afuB], QUB73_08585 [afuB], QUB73_24105 [afuB]) + QUB73_04155 [afuA] group (QUB73_04155 [afuA], QUB73_04160 [afuA], QUB73_06190 [afuA], QUB73_07075 [afuA], QUB73_07785 [afuA], QUB73_08575 [afuA], QUB73_24100 [afuA]) (relation type not given).
- Molybdate is linked to the complex of modC + modB + modA (relation type not given).
- L-Cystine is linked to the complex of QUB73_11835 [tcyC] + QUB73_11830 [tcyB] + QUB73_11825 [tcyA] (relation type not given).
- L-Amino acid is linked to the complex of QUB73_16350 [aapP] + QUB73_16355 [aapM] + QUB73_16360 [aapQ] + QUB73_16365 [aapJ] (relation type not given).
- Putrescine is linked to the complex of QUB73_24145 [potI] + QUB73_24155 [potG] + QUB73_24160 [potF] + QUB73_24150 [potH] (relation type not given).
- Maltose/Maltodextrin is linked to ugpC group (ugpC, QUB73_06640 [malK], QUB73_07150 [malK], QUB73_19230 [malK], QUB73_28895 [malK], QUB73_30490 [malK], QUB73_00685 [msmX], QUB73_00735 [msmX], QUB73_07275 [msmX], QUB73_07280 [msmX], QUB73_28705 [msmX]) (relation type not given).
- Betaine/Choline/L-Proline is linked to the complex of choV/QUB73_06245 [proV] + choW/QUB73_06240 [proW] + QUB73_04775 [proX]/QUB73_06235 [proX]/QUB73_24295 [proX] (relation type not given).
- Galactose oligosaccharide/Cyclomaltodextrin/Maltodextrin is linked to the complex of ugpC group + QUB73_28260 [cycB] (relation type not given).
- Hydroxyproline is linked to the complex of QUB73_04795 [lhpP] + QUB73_04800 [lhpM] + QUB73_04810 [lhpO] + QUB73_04805 [lhpN] (relation type not given).
- L-Valine/L-Leucine/L-Isoleucine is linked to the complex of QUB73_00285 [livF] group (QUB73_00285 [livF], QUB73_04975 [livF], QUB73_05390 [livF], QUB73_06500 [livF], QUB73_16670 [livF], QUB73_19320 [livF], QUB73_19560 [livF], QUB73_21495 [livF], QUB73_24370 [livF]) + QUB73_12985 [livG] group (QUB73_12985 [livG], QUB73_00290 [livG], QUB73_04980 [livG], QUB73_05370 [livG], QUB73_06495 [livG], QUB73_16675 [livG], QUB73_19325 [livG], QUB73_19565 [livG], QUB73_21500 [livG], QUB73_24375 [livG]) + livM group (livM, QUB73_04965 [livM], QUB73_05380 [livM], QUB73_06510 [livM], QUB73_19330 [livM], QUB73_19550 [livM], QUB73_21505 [livM], QUB73_24360 [livM]) + QUB73_00300 [livH] group (QUB73_00300 [livH], QUB73_04970 [livH], QUB73_05375 [livH], QUB73_06505 [livH], QUB73_12980 [livH], QUB73_16685 [livH], QUB73_19335 [livH], QUB73_21510 [livH]) + QUB73_00275 [livK] group (QUB73_00275 [livK], QUB73_04985 [livK], QUB73_05385 [livK], QUB73_06490 [livK], QUB73_06675 [livK], QUB73_12465 [livK], QUB73_12975 [livK], QUB73_16690 [livK], QUB73_17500 [livK], QUB73_19340 [livK], QUB73_19570 [livK], QUB73_21515 [livK], QUB73_24355 [livK], QUB73_30685 [livK]) (relation type not given).
- Melibiose/Raffinose/Isomaltotriose is linked to the complex of QUB73_00685 [msmX] group (ugpC, QUB73_00685 [msmX], QUB73_00735 [msmX], QUB73_07275 [msmX], QUB73_07280 [msmX], QUB73_28705 [msmX]) + QUB73_19240 [msmG]/QUB73_28250 [msmG] + QUB73_19245 [msmF]/QUB73_28255 [msmF] + QUB73_19250 [msmE] (relation type not given).
- Lactose/L-Arabinose is linked to ugpC (relation type not given).
- Mannitol/D-Sorbitol is linked to the complex of ugpC group + QUB73_07155 [smoG] + QUB73_07160 [smoF] + QUB73_07165 [smoE] (relation type not given).
- Glycine/L-Alanine/L-Glutamine is linked to QUB73_19555 [natD]/QUB73_24365 [natD] (relation type not given).
- Urea is linked to the complex of urtE + urtD + urtC + urtB + urtA/QUB73_30675 [urtA] (relation type not given).
- Sucrose/Maltose/alpha,alpha-Trehalose is linked to the complex of QUB73_06290 [aglE] + QUB73_00685 [msmX] group + QUB73_06300 [aglG] + QUB73_06295 [aglF] (relation type not given).
- Oligopeptide is linked to the complex of QUB73_20600 [oppF] + QUB73_20605 [oppC] + oppB + QUB73_20615 [oppA] (relation type not given).
- Dipeptide/Heme/5-Aminolevulinate is linked to the complex of QUB73_06080 [dppF]/QUB73_19640 [dppF] + QUB73_06075 [dppD]/QUB73_19635 [dppD] + QUB73_06070 [dppC]/QUB73_19630 [dppC] + QUB73_06065 [dppB]/QUB73_19625 [dppB] + QUB73_06060 [dppA]/QUB73_19620 [dppA] (relation type not given).
- alpha,alpha-Trehalose/Maltose is linked to the complex of QUB73_06640 [malK] group (ugpC, QUB73_06640 [malK], QUB73_07150 [malK], QUB73_19230 [malK], QUB73_28895 [malK], QUB73_30490 [malK]) + QUB73_30080 [thuG] (relation type not given).
- Glutathione is linked to QUB73_17840 [gsiC] (relation type not given).
- Cellobiose is linked to QUB73_00685 [msmX] group (relation type not given).
- alpha-1,5-L-Arabinobiose/alpha-1,5-L-Arabinotriose/alpha-1,5-L-Arabinotetraose is linked to QUB73_00685 [msmX] group (relation type not given).
- Chitobiose is linked to QUB73_00685 [msmX] group (relation type not given).
- Phospholipid is linked to the complex of QUB73_10585 [mlaF] + QUB73_10580 [mlaE] + QUB73_10590 [mlaD] (relation type not given).
- D-Glucose/D-Mannose is linked to the complex of QUB73_00685 [msmX] group + QUB73_00680 [gtsC]/QUB73_04210 [gtsC]/QUB73_28100 [gtsC] + QUB73_00675 [gtsB]/QUB73_04205 [gtsB]/QUB73_28105 [gtsB] + QUB73_00670 [gtsA]/QUB73_04200 [gtsA]/QUB73_28110 [gtsA] (relation type not given).
- Adenosine/Inosine/Uridine is linked to the complex of QUB73_08350 [bmpA] group (QUB73_08350 [bmpA], QUB73_15435 [bmpA], QUB73_24885 [bmpA], QUB73_24890 [bmpA]) + QUB73_08335 [nupC]/QUB73_15440 [nupC]/QUB73_24870 [nupC] + QUB73_08345 [nupA]/QUB73_15450 [nupA]/QUB73_24880 [nupA] + QUB73_08340 [nupB]/QUB73_15445 [nupB]/QUB73_24875 [nupB] (relation type not given).
- L-Arabinose is linked to the complex of araG + araH + QUB73_24610 [araF] (relation type not given).
- D-Xylose is linked to the complex of QUB73_00505 [xylG] group (QUB73_00505 [xylG], QUB73_04685 [xylG], QUB73_28305 [xylG], QUB73_29350 [xylG]) + QUB73_00510 [xylH]/QUB73_04680 [xylH]/QUB73_28300 [xylH] + xylF/QUB73_04690 [xylF]/QUB73_28310 [xylF] (relation type not given).
- AI-2/D-Ribose/D-Xylose is linked to the complex of QUB73_05085 [rbsA] group (QUB73_05085 [rbsA], QUB73_09425 [rbsA], QUB73_19395 [rbsA], QUB73_19500 [rbsA], QUB73_20895 [rbsA], QUB73_21820 [rbsA], QUB73_29305 [rbsA], QUB73_29375 [rbsA]) + QUB73_05090 [rbsC] group (QUB73_05090 [rbsC], QUB73_09435 [rbsC], QUB73_19390 [rbsC], QUB73_19495 [rbsC], QUB73_20900 [rbsC], QUB73_21810 [rbsC], QUB73_21815 [rbsC], QUB73_29295 [rbsC], QUB73_29300 [rbsC], QUB73_29340 [rbsC], QUB73_29365 [rbsC], QUB73_29370 [rbsC]) + QUB73_05080 [rbsB] group (QUB73_05080 [rbsB], QUB73_09440 [rbsB], QUB73_09445 [rbsB], QUB73_19400 [rbsB], QUB73_19490 [rbsB], QUB73_20905 [rbsB], QUB73_21800 [rbsB], QUB73_29310 [rbsB], QUB73_29345 [rbsB], QUB73_29380 [rbsB]) (relation type not given).
- D-Galactofuranose is linked to the complex of QUB73_20920 [ytfQ]/QUB73_28210 [ytfQ] + QUB73_20925 [ytfR]/QUB73_28215 [ytfR] + yjfF group (yjfF, QUB73_20930 [ytfT], QUB73_28220 [ytfT], QUB73_28225 [ytfT]) (relation type not given).
- D-Fructose is linked to the complex of QUB73_10420 [frcA] + QUB73_10425 [frcC] + QUB73_10430 [frcB] (relation type not given).
- D-Rhamnose is linked to the complex of QUB73_11555 [rhaT] + QUB73_11565 [rhaQ] + QUB73_11560 [rhaP] + rhaS (relation type not given).
- Erythritol is linked to the complex of QUB73_28990 [eryE]/QUB73_29730 [eryE] + QUB73_28995 [eryF]/QUB73_29725 [eryF] + QUB73_29000 [eryG]/QUB73_29740 [eryG] (relation type not given).
- sn-Glycerol 3-phosphate is linked to the complex of QUB73_06340 [ugpC]/QUB73_25330 [ugpC]/QUB73_30780 [ugpC] + ugpE group (ugpE, QUB73_03180 [ugpE], QUB73_06355 [ugpE], QUB73_30790 [ugpE]) + QUB73_06350 [ugpA]/QUB73_25340 [ugpA]/QUB73_30795 [ugpA] + QUB73_06345 [ugpB]/QUB73_25345 [ugpB]/QUB73_30800 [ugpB] (relation type not given).
- Inositol 1-phosphate is linked to the complex of QUB73_25585 [inoK] + QUB73_25590 [inoG] + QUB73_25595 [inoF] + QUB73_25600 [inoE] (relation type not given).
- Glycerol is linked to the complex of QUB73_06695 [glpS] + QUB73_06710 [glpQ] + QUB73_06705 [glpP] + QUB73_06690 [glpV] + QUB73_06700 [glpT] (relation type not given).

Genes:
- QUB73_06960: extracellular solute-binding protein [K05772]
- QUB73_06970: ABC transporter permease [K05773]
- QUB73_06965: ATP-binding cassette domain-containing protein [K06857; EC 7.3.2.6]
- QUB73_12915: CmpA/NrtA family ABC transporter substrate-binding protein [K15576]
- QUB73_12920: ABC transporter permease [K15577]
- QUB73_29600: ABC transporter substrate-binding protein [K15553]
- QUB73_29590: ABC transporter permease [K15554]
- QUB73_29595: ABC transporter ATP-binding protein [K15555; EC 7.6.2.14]
- QUB73_05935: ABC transporter substrate-binding protein [K15598]
- QUB73_05930: ABC transporter permease [K15599]
- modA (QUB73_08475): (GenBank) molybdate ABC transporter substrate-binding protein [K02020]
- modB (QUB73_01135): (GenBank) molybdate ABC transporter permease subunit [K02018]
- modC (QUB73_01130): (GenBank) molybdenum ABC transporter ATP-binding protein [K02017; EC 7.3.2.5]
- QUB73_04155: ABC transporter substrate-binding protein [K02012]
- QUB73_04160: ABC transporter substrate-binding protein [K02012]
- QUB73_06190: ABC transporter substrate-binding protein [K02012]
- QUB73_07075: extracellular solute-binding protein [K02012]
- QUB73_07785: extracellular solute-binding protein [K02012]
- QUB73_08575: ABC transporter substrate-binding protein [K02012]
- QUB73_24100: Fe(3+) ABC transporter substrate-binding protein [K02012]
- QUB73_04150: iron ABC transporter permease [K02011]
- QUB73_06185: iron ABC transporter permease [K02011]
- QUB73_07780: iron ABC transporter permease [K02011]
- QUB73_08585: ABC transporter permease subunit [K02011]
- QUB73_24105: iron ABC transporter permease [K02011]
- QUB73_04145: ABC transporter ATP-binding protein [K02010; EC 7.2.2.7]
- QUB73_06180: ABC transporter ATP-binding protein [K02010; EC 7.2.2.7]
- QUB73_07775: ABC transporter ATP-binding protein [K02010; EC 7.2.2.7]
- QUB73_08580: ABC transporter ATP-binding protein [K02010; EC 7.2.2.7]
- QUB73_15925: ABC transporter ATP-binding protein [K02010; EC 7.2.2.7]
- QUB73_00920: spermidine/putrescine ABC transporter substrate-binding protein [K11069]
- QUB73_04595: extracellular solute-binding protein [K11069]
- QUB73_19465: substrate-binding domain-containing protein [K11069]
- QUB73_22810: extracellular solute-binding protein [K11069]
- QUB73_00905: ABC transporter permease [K11070]
- QUB73_04580: ABC transporter permease [K11070]
- QUB73_19450: ABC transporter permease [K11070]
- QUB73_22815: ABC transporter permease [K11070]
- QUB73_00910: ABC transporter permease [K11071]
- QUB73_04585: ABC transporter permease [K11071]
- QUB73_19455: ABC transporter permease [K11071]
- QUB73_22820: ABC transporter permease [K11071]
- QUB73_00915: ABC transporter ATP-binding protein [K11072; EC 7.6.2.11]
- QUB73_04590: ABC transporter ATP-binding protein [K11072; EC 7.6.2.11]
- QUB73_24160: polyamine ABC transporter substrate-binding protein [K11073]
- QUB73_24145: ABC transporter permease subunit [K11074]
- QUB73_24150: ABC transporter permease subunit [K11075]
- QUB73_24155: ABC transporter ATP-binding protein [K11076; EC 7.6.2.16]
- QUB73_04775: glycine betaine ABC transporter substrate-binding protein [K02002]
- QUB73_06235: ABC transporter substrate-binding protein [K02002]
- QUB73_24295: choline ABC transporter substrate-binding protein [K02002]
- QUB73_06240: proline/glycine betaine ABC transporter permease [K02001]
- choW (QUB73_24300): (GenBank) choline ABC transporter permease subunit [K02001]
- QUB73_06245: glycine betaine/L-proline ABC transporter ATP-binding protein [K02000; EC 7.6.2.9]
- choV (QUB73_24305): (GenBank) choline ABC transporter ATP-binding protein [K02000; EC 7.6.2.9]
- QUB73_06640: ABC transporter ATP-binding protein [K10111; EC 7.5.2.-]
- QUB73_07150: ABC transporter ATP-binding protein [K10111; EC 7.5.2.-]
- ugpC (QUB73_16215): (GenBank) sn-glycerol-3-phosphate ABC transporter ATP-binding protein UgpC [K10111; EC 7.5.2.-]
- QUB73_19230: ABC transporter ATP-binding protein [K10111; EC 7.5.2.-]
- ugpC (QUB73_19280): (GenBank) sn-glycerol-3-phosphate ABC transporter ATP-binding protein UgpC [K10111; EC 7.5.2.-]
- QUB73_28895: ABC transporter ATP-binding protein [K10111; EC 7.5.2.-]
- QUB73_30490: ABC transporter ATP-binding protein [K10111; EC 7.5.2.-]
- QUB73_00685: ABC transporter ATP-binding protein [K10112; EC 7.5.2.-]
- QUB73_00735: ATP-binding cassette domain-containing protein [K10112; EC 7.5.2.-]
- ugpC (QUB73_04215): (GenBank) sn-glycerol-3-phosphate ABC transporter ATP-binding protein UgpC [K10112; EC 7.5.2.-]
- QUB73_07275: ABC transporter ATP-binding protein [K10112; EC 7.5.2.-]
- QUB73_07280: ABC transporter ATP-binding protein [K10112; EC 7.5.2.-]
- ugpC (QUB73_28095): (GenBank) sn-glycerol-3-phosphate ABC transporter ATP-binding protein UgpC [K10112; EC 7.5.2.-]
- ugpC (QUB73_28320): (GenBank) sn-glycerol-3-phosphate ABC transporter ATP-binding protein UgpC [K10112; EC 7.5.2.-]
- QUB73_28705: ABC transporter ATP-binding protein [K10112; EC 7.5.2.-]
- ugpC (QUB73_29475): (GenBank) sn-glycerol-3-phosphate ABC transporter ATP-binding protein UgpC [K10112; EC 7.5.2.-]
- ugpC (QUB73_29960): (GenBank) sn-glycerol-3-phosphate ABC transporter ATP-binding protein UgpC [K10112; EC 7.5.2.-]
- ugpC (QUB73_30085): (GenBank) sn-glycerol-3-phosphate ABC transporter ATP-binding protein UgpC [K10112; EC 7.5.2.-]
- ugpC (QUB73_30315): (GenBank) sn-glycerol-3-phosphate ABC transporter ATP-binding protein UgpC [K10112; EC 7.5.2.-]
- ugpC (QUB73_30435): (GenBank) sn-glycerol-3-phosphate ABC transporter ATP-binding protein UgpC [K10112; EC 7.5.2.-]
- QUB73_28260: ABC transporter substrate-binding protein [K15770]
- QUB73_19250: ABC transporter substrate-binding protein [K10117]
- QUB73_19245: sugar ABC transporter permease [K10118]
- QUB73_28255: sugar ABC transporter permease [K10118]
- QUB73_19240: carbohydrate ABC transporter permease [K10119]
- QUB73_28250: carbohydrate ABC transporter permease [K10119]
- ugpC (QUB73_06485): (GenBank) sn-glycerol-3-phosphate ABC transporter ATP-binding protein UgpC [K10191]
- QUB73_07165: sugar ABC transporter substrate-binding protein [K10227]
- QUB73_07160: sugar ABC transporter permease [K10228]
- QUB73_07155: carbohydrate ABC transporter permease [K10229]
- QUB73_06290: ABC transporter substrate-binding protein [K10232]
- QUB73_06295: sugar ABC transporter permease [K10233]
- QUB73_06300: carbohydrate ABC transporter permease [K10234]
- ugpC (QUB73_06305): (GenBank) sn-glycerol-3-phosphate ABC transporter ATP-binding protein UgpC [K10235]
- QUB73_30080: carbohydrate ABC transporter permease [K10238]
- chvE (QUB73_20975): (GenBank) sugar ABC transporter substrate-binding protein [K10546]
- gguB (QUB73_20965): (GenBank) sugar ABC transporter permease [K10547]
- gguA (QUB73_20970): (GenBank) sugar ABC transporter ATP-binding protein [K10548; EC 7.5.2.-]
- QUB73_10590: MlaD family protein [K02067]
- QUB73_10580: ABC transporter permease [K02066]
- QUB73_10585: ABC transporter ATP-binding protein [K02065]
- QUB73_08350: BMP family protein [K07335]
- QUB73_15435: BMP family ABC transporter substrate-binding protein [K07335]
- QUB73_24885: BMP family ABC transporter substrate-binding protein [K07335]
- QUB73_24890: BMP family ABC transporter substrate-binding protein [K07335]
- QUB73_08340: ABC transporter permease [K23535]
- QUB73_15445: ABC transporter permease [K23535]
- QUB73_24875: ABC transporter permease [K23535]
- QUB73_08335: ABC transporter permease [K23536]
- QUB73_15440: ABC transporter permease [K23536]
- QUB73_24870: ABC transporter permease [K23536]
- QUB73_08345: ABC transporter ATP-binding protein [K23537]
- QUB73_15450: ABC transporter ATP-binding protein [K23537]
- QUB73_24880: ABC transporter ATP-binding protein [K23537]
- QUB73_00670: ABC transporter substrate-binding protein [K17315]
- QUB73_04200: ABC transporter substrate-binding protein [K17315]
- QUB73_28110: ABC transporter substrate-binding protein [K17315]
- QUB73_00675: sugar ABC transporter permease [K17316]
- QUB73_04205: sugar ABC transporter permease [K17316]
- QUB73_28105: sugar ABC transporter permease [K17316]
- QUB73_00680: carbohydrate ABC transporter permease [K17317]
- QUB73_04210: carbohydrate ABC transporter permease [K17317]
- QUB73_28100: carbohydrate ABC transporter permease [K17317]
- QUB73_05080: substrate-binding domain-containing protein [K10439]
- QUB73_09440: substrate-binding domain-containing protein [K10439]
- QUB73_09445: substrate-binding domain-containing protein [K10439]
- QUB73_19400: sugar ABC transporter substrate-binding protein [K10439]
- QUB73_19490: ABC transporter substrate-binding protein [K10439]
- QUB73_20905: substrate-binding domain-containing protein [K10439]
- QUB73_21800: sugar ABC transporter substrate-binding protein [K10439]
- QUB73_29310: substrate-binding domain-containing protein [K10439]
- QUB73_29345: ABC transporter substrate-binding protein [K10439]
- QUB73_29380: ABC transporter substrate-binding protein [K10439]
- QUB73_05090: ABC transporter permease [K10440]
- QUB73_09435: ABC transporter permease [K10440]
- QUB73_19390: ABC transporter permease [K10440]
- QUB73_19495: ABC transporter permease [K10440]
- QUB73_20900: ABC transporter permease [K10440]
- QUB73_21810: ABC transporter permease [K10440]
- QUB73_21815: ABC transporter permease [K10440]
- QUB73_29295: ABC transporter permease [K10440]
- QUB73_29300: ABC transporter permease [K10440]
- QUB73_29340: ABC transporter permease [K10440]
- QUB73_29365: ABC transporter permease [K10440]
- QUB73_29370: ABC transporter permease [K10440]
- QUB73_05085: sugar ABC transporter ATP-binding protein [K10441; EC 7.5.2.7]
- QUB73_09425: ATP-binding cassette domain-containing protein [K10441; EC 7.5.2.7]
- QUB73_19395: sugar ABC transporter ATP-binding protein [K10441; EC 7.5.2.7]
- QUB73_19500: sugar ABC transporter ATP-binding protein [K10441; EC 7.5.2.7]
- QUB73_20895: sugar ABC transporter ATP-binding protein [K10441; EC 7.5.2.7]
- QUB73_21820: sugar ABC transporter ATP-binding protein [K10441; EC 7.5.2.7]
- QUB73_29305: sugar ABC transporter ATP-binding protein [K10441; EC 7.5.2.7]
- QUB73_29375: sugar ABC transporter ATP-binding protein [K10441; EC 7.5.2.7]
- rbsD (QUB73_06610): (GenBank) D-ribose pyranase [K06726; EC 5.4.99.62]
- rbsD (QUB73_19385): (GenBank) D-ribose pyranase [K06726; EC 5.4.99.62]
- QUB73_24610: arabinose ABC transporter substrate-binding protein [K10537]
- araH (QUB73_24600): (GenBank) L-arabinose ABC transporter permease AraH [K10538]
- araG (QUB73_24605): (GenBank) L-arabinose ABC transporter ATP-binding protein AraG [K10539; EC 7.5.2.12]
- QUB73_20920: ABC transporter substrate-binding protein [K23508]
- QUB73_28210: ABC transporter substrate-binding protein [K23508]
- QUB73_20930: ABC transporter permease [K23509]
- yjfF (QUB73_20935): (GenBank) sugar ABC transporter permease YjfF [K23509]
- QUB73_28220: ABC transporter permease [K23509]
- QUB73_28225: ABC transporter permease [K23509]
- QUB73_20925: sugar ABC transporter ATP-binding protein [K10820; EC 7.5.2.9]
- QUB73_28215: sugar ABC transporter ATP-binding protein [K10820; EC 7.5.2.9]
- xylF (QUB73_00515): (GenBank) D-xylose ABC transporter substrate-binding protein [K10543]
- QUB73_04690: sugar ABC transporter substrate-binding protein [K10543]
- QUB73_28310: sugar ABC transporter substrate-binding protein [K10543]
- QUB73_00510: sugar ABC transporter permease [K10544]
- QUB73_04680: sugar ABC transporter permease [K10544]
- QUB73_28300: ABC transporter permease [K10544]
- QUB73_00505: ATP-binding cassette domain-containing protein [K10545; EC 7.5.2.10]
- QUB73_04685: ATP-binding cassette domain-containing protein [K10545; EC 7.5.2.10]
- QUB73_28305: ATP-binding cassette domain-containing protein [K10545; EC 7.5.2.10]
- QUB73_29350: ATP-binding cassette domain-containing protein [K10545; EC 7.5.2.10]
- QUB73_10430: sugar ABC transporter substrate-binding protein [K10552]
- QUB73_10425: ABC transporter permease [K10553]
- QUB73_10420: ATP-binding cassette domain-containing protein [K10554]
- rhaS (QUB73_11550): (GenBank) rhamnose ABC transporter substrate-binding protein [K10559]
- QUB73_11560: ABC transporter permease [K10560]
- QUB73_11565: ABC transporter permease [K10561]
- QUB73_11555: sugar ABC transporter ATP-binding protein [K10562; EC 7.5.2.-]
- QUB73_29000: D-ribose ABC transporter substrate-binding protein [K17202]
- QUB73_29740: D-ribose ABC transporter substrate-binding protein [K17202]
- QUB73_28995: ABC transporter permease [K17203]
- QUB73_29725: ABC transporter permease [K17203]
- QUB73_28990: sugar ABC transporter ATP-binding protein [K17204]
- QUB73_29730: sugar ABC transporter ATP-binding protein [K17204]
- QUB73_25600: extracellular solute-binding protein [K17237]
- QUB73_25595: sugar ABC transporter permease [K17238]
- QUB73_25590: carbohydrate ABC transporter permease [K17239]
- QUB73_25585: ABC transporter ATP-binding protein [K17240]
- QUB73_06690: ABC transporter substrate-binding protein [K17321]
- QUB73_06705: sugar ABC transporter permease [K17322]
- QUB73_06710: carbohydrate ABC transporter permease [K17323]
- QUB73_06695: ABC transporter ATP-binding protein [K17324]
- QUB73_06700: ABC transporter ATP-binding protein [K17325]
- QUB73_06345: ABC transporter substrate-binding protein [K05813]
- QUB73_25345: extracellular solute-binding protein [K05813]
- QUB73_30800: ABC transporter substrate-binding protein [K05813]
- QUB73_06350: sugar ABC transporter permease [K05814]
- QUB73_25340: ABC transporter permease subunit [K05814]
- QUB73_30795: sugar ABC transporter permease [K05814]
- QUB73_03180: ABC transporter permease subunit [K05815]
- QUB73_06355: carbohydrate ABC transporter permease [K05815]
- ugpE (QUB73_25335): (GenBank) sn-glycerol-3-phosphate ABC transporter permease UgpE [K05815]
- QUB73_30790: carbohydrate ABC transporter permease [K05815]
- QUB73_06340: ABC transporter ATP-binding protein [K05816; EC 7.6.2.10]
- QUB73_25330: sn-glycerol-3-phosphate import ATP-binding protein UgpC [K05816; EC 7.6.2.10]
- QUB73_30780: ATP-binding cassette domain-containing protein [K05816; EC 7.6.2.10]
- QUB73_00660: substrate-binding domain-containing protein [K02040]
- QUB73_22335: substrate-binding domain-containing protein [K02040]
- QUB73_22340: substrate-binding domain-containing protein [K02040]
- pstC (QUB73_22330): (GenBank) phosphate ABC transporter permease subunit PstC [K02037]
- pstA (QUB73_22325): (GenBank) phosphate ABC transporter permease PstA [K02038]
- pstB (QUB73_22320): (GenBank) phosphate ABC transporter ATP-binding protein PstB [K02036; EC 7.3.2.1]
- phnD (QUB73_12575): (GenBank) phosphonate ABC transporter substrate-binding protein [K02044]
- QUB73_12585: PhnD/SsuA/transferrin family substrate-binding protein [K02044]
- phnD (QUB73_19030): (GenBank) phosphonate ABC transporter substrate-binding protein [K02044]
- phnD (QUB73_20790): (GenBank) phosphate/phosphite/phosphonate ABC transporter substrate-binding protein [K02044]
- phnD (QUB73_24790): (GenBank) phosphate/phosphite/phosphonate ABC transporter substrate-binding protein [K02044]
- phnE (QUB73_12565): (GenBank) phosphonate ABC transporter, permease protein PhnE [K02042]
- phnE (QUB73_12570): (GenBank) phosphonate ABC transporter, permease protein PhnE [K02042]
- phnE (QUB73_12595): (GenBank) phosphonate ABC transporter, permease protein PhnE [K02042]
- phnE (QUB73_19020): (GenBank) phosphonate ABC transporter, permease protein PhnE [K02042]
- phnE (QUB73_19025): (GenBank) phosphonate ABC transporter, permease protein PhnE [K02042]
- phnE (QUB73_20775): (GenBank) phosphonate ABC transporter, permease protein PhnE [K02042]
- phnE (QUB73_20780): (GenBank) phosphonate ABC transporter, permease protein PhnE [K02042]
- phnC (QUB73_12580): (GenBank) phosphonate ABC transporter ATP-binding protein [K02041; EC 7.3.2.2]
- phnC (QUB73_12590): (GenBank) phosphonate ABC transporter ATP-binding protein [K02041; EC 7.3.2.2]
- phnC (QUB73_19035): (GenBank) phosphonate ABC transporter ATP-binding protein [K02041; EC 7.3.2.2]
- phnC (QUB73_20785): (GenBank) phosphonate ABC transporter ATP-binding protein [K02041; EC 7.3.2.2]
- QUB73_16365: amino acid ABC transporter substrate-binding protein [K09969]
- QUB73_16360: amino acid ABC transporter permease [K09970]
- QUB73_16355: amino acid ABC transporter permease [K09971]
- QUB73_16350: amino acid ABC transporter ATP-binding protein [K09972; EC 7.4.2.1]
- QUB73_11825: amino acid ABC transporter substrate-binding protein [K02424]
- QUB73_11830: amino acid ABC transporter permease [K10009]
- QUB73_11835: amino acid ABC transporter ATP-binding protein [K10010; EC 7.4.2.1]
- QUB73_04795: transporter substrate-binding domain-containing protein [K23061]
- QUB73_04800: amino acid ABC transporter permease [K23062]
- QUB73_04805: amino acid ABC transporter permease [K23063]
- QUB73_04810: amino acid ABC transporter ATP-binding protein [K23064; EC 7.4.2.1]
- QUB73_00275: branched-chain amino acid ABC transporter substrate-binding protein [K01999]
- QUB73_04985: amino acid ABC transporter substrate-binding protein [K01999]
- QUB73_05385: ABC transporter substrate-binding protein [K01999]
- QUB73_06490: substrate-binding domain-containing protein [K01999]
- QUB73_06675: ABC transporter substrate-binding protein [K01999]
- QUB73_12465: branched-chain amino acid ABC transporter substrate-binding protein [K01999]
- QUB73_12975: ABC transporter substrate-binding protein [K01999]
- QUB73_16690: substrate-binding protein [K01999]
- QUB73_17500: ABC transporter substrate-binding protein [K01999]
- QUB73_19340: ABC transporter substrate-binding protein [K01999]
- QUB73_19570: ABC transporter substrate-binding protein [K01999]
- QUB73_21515: amino acid ABC transporter substrate-binding protein [K01999]
- QUB73_24355: ABC transporter substrate-binding protein [K01999]
- QUB73_30685: transporter substrate-binding domain-containing protein [K01999]
- QUB73_00300: branched-chain amino acid ABC transporter permease [K01997]
- QUB73_04970: branched-chain amino acid ABC transporter permease [K01997]
- QUB73_05375: branched-chain amino acid ABC transporter permease [K01997]
- QUB73_06505: branched-chain amino acid ABC transporter permease [K01997]
- QUB73_12980: branched-chain amino acid ABC transporter permease [K01997]
- QUB73_16685: branched-chain amino acid ABC transporter permease [K01997]
- QUB73_19335: branched-chain amino acid ABC transporter permease [K01997]
- QUB73_21510: branched-chain amino acid ABC transporter permease [K01997]
- livM (QUB73_00295): (GenBank) high-affinity branched-chain amino acid ABC transporter permease LivM [K01998]
- QUB73_04965: branched-chain amino acid ABC transporter permease [K01998]
- QUB73_05380: branched-chain amino acid ABC transporter permease [K01998]
- QUB73_06510: branched-chain amino acid ABC transporter permease [K01998]
- QUB73_12985: branched-chain amino acid ABC transporter ATP-binding protein/permease [K01995]
- QUB73_19330: branched-chain amino acid ABC transporter permease [K01998]
- QUB73_19550: branched-chain amino acid ABC transporter permease [K01998]
- QUB73_21505: branched-chain amino acid ABC transporter permease [K01998]
- QUB73_24360: branched-chain amino acid ABC transporter permease [K01998]
- QUB73_00290: ABC transporter ATP-binding protein [K01995]
- QUB73_04980: ABC transporter ATP-binding protein [K01995]
- QUB73_05370: ABC transporter ATP-binding protein [K01995]
- QUB73_06495: ABC transporter ATP-binding protein [K01995]
- QUB73_16675: ABC transporter ATP-binding protein [K01995]
- QUB73_19325: ABC transporter ATP-binding protein [K01995]
- QUB73_19565: ABC transporter ATP-binding protein [K01995]
- QUB73_21500: ABC transporter ATP-binding protein [K01995]
- QUB73_24375: ABC transporter ATP-binding protein [K01995]
- QUB73_00285: ABC transporter ATP-binding protein [K01996]
- QUB73_04975: ABC transporter ATP-binding protein [K01996]
- QUB73_05390: ABC transporter ATP-binding protein [K01996]
- QUB73_06500: ABC transporter ATP-binding protein [K01996]
- QUB73_16670: ABC transporter ATP-binding protein [K01996]
- QUB73_19320: ABC transporter ATP-binding protein [K01996]
- QUB73_19560: ABC transporter ATP-binding protein [K01996]
- QUB73_21495: ABC transporter ATP-binding protein [K01996]
- QUB73_24370: ABC transporter ATP-binding protein [K01996]
- QUB73_19555: branched-chain amino acid ABC transporter permease [K11956]
- QUB73_24365: branched-chain amino acid ABC transporter permease [K11956]
- urtA (QUB73_21100): (GenBank) urea ABC transporter substrate-binding protein [K11959]
- urtA (QUB73_21855): (GenBank) urea ABC transporter substrate-binding protein [K11959]
- QUB73_30675: transporter substrate-binding domain-containing protein [K11959]
- urtB (QUB73_21105): (GenBank) urea ABC transporter permease subunit UrtB [K11960]
- urtB (QUB73_21860): (GenBank) urea ABC transporter permease subunit UrtB [K11960]
- urtB (QUB73_30670): (GenBank) urea ABC transporter permease subunit UrtB [K11960]
- urtC (QUB73_21110): (GenBank) urea ABC transporter permease subunit UrtC [K11961]
- urtC (QUB73_21865): (GenBank) urea ABC transporter permease subunit UrtC [K11961]
- urtC (QUB73_30665): (GenBank) urea ABC transporter permease subunit UrtC [K11961]
- urtD (QUB73_21115): (GenBank) urea ABC transporter ATP-binding protein UrtD [K11962]
- urtD (QUB73_21870): (GenBank) urea ABC transporter ATP-binding protein UrtD [K11962]
- urtD (QUB73_30660): (GenBank) urea ABC transporter ATP-binding protein UrtD [K11962]
- urtE (QUB73_21120): (GenBank) urea ABC transporter ATP-binding subunit UrtE [K11963]
- urtE (QUB73_21875): (GenBank) urea ABC transporter ATP-binding subunit UrtE [K11963]
- urtE (QUB73_30655): (GenBank) urea ABC transporter ATP-binding subunit UrtE [K11963]
- QUB73_20615: peptide ABC transporter substrate-binding protein [K15580]
- oppB (QUB73_20610): (GenBank) oligopeptide ABC transporter permease OppB [K15581]
- QUB73_20605: ABC transporter permease subunit [K15582]
- QUB73_20600: ABC transporter ATP-binding protein [K10823]
- QUB73_06060: ABC transporter substrate-binding protein [K12368]
- QUB73_19620: ABC transporter substrate-binding protein [K12368]
- QUB73_06065: ABC transporter permease subunit [K12369]
- QUB73_19625: ABC transporter permease [K12369]
- QUB73_06070: ABC transporter permease subunit [K12370]
- QUB73_19630: ABC transporter permease [K12370]
- QUB73_06075: ABC transporter ATP-binding protein [K12371]
- QUB73_19635: ABC transporter ATP-binding protein [K12371]
- QUB73_06080: dipeptide ABC transporter ATP-binding protein [K12372]
- QUB73_19640: ABC transporter ATP-binding protein [K12372]
- QUB73_17840: ABC transporter permease [K13890]
- QUB73_26185: extracellular solute-binding protein [K13893]
